One subsystem of EMBL GEMs Mycoplasma genitalium G37 G 37, a genome-scale metabolic model of Mycoplasma genitalium G37 G 37: 29 reactions and 12 genes.
The model file names no subsystems; reactions are grouped by the subsystem or pathway that their identifiers have in BiGG, VMH, KEGG or MetaCyc, so a group may be only a fragment of its pathway.

1. N-acetyl-D-mannosamine kinase, EC 2.7.1.60
   N-Acetyl-D-mannosamine + ATP => N-Acetyl-D-mannosamine 6-phosphate + ADP + H+  (cytosol)
   Genes: hprK [WP_010869325_1]

2. N-acetylmannosamine 6-phosphate epimerase, EC 5.1.3.9
   N-Acetyl-D-mannosamine 6-phosphate <=> N-Acetyl-D-glucosamine 6-phosphate  (cytosol)

3. N-acetylglucosamine-6-phosphate deacetylase, EC 3.5.1.25
   N-Acetyl-D-glucosamine 6-phosphate + H2O => Acetate + D-Glucosamine 6-phosphate  (cytosol)

4. Glucosamine-6-phosphate deaminase, EC 3.5.99.6
   D-Glucosamine 6-phosphate + H2O => D-Fructose 6-phosphate + Ammonium  (cytosol)

5. D-fructose 6-phosphate phosphatase
   D-Fructose 6-phosphate + H2O => D-Fructose + Phosphate  (cytosol)
   Genes: ABS333_RS01610 [WP_009885896_1] or ABS333_RS00685 [WP_010869344_1]

6. Hexokinase (D-fructose:ATP), EC 2.7.1.4
   ATP + D-Fructose => ADP + D-Fructose 6-phosphate + H+  (cytosol)

7. Xylose isomerase, EC 5.3.1.5
   D-Glucose <=> D-Fructose  (cytosol)

8. Deoxyribokinase, EC 2.7.1.15
   ATP + Deoxyribose => 2-Deoxy-D-ribose 5-phosphate + ADP + H+  (cytosol)

9. Deoxyribose-phosphate aldolase, EC 4.1.2.4
   2-Deoxy-D-ribose 5-phosphate => Acetaldehyde + Glyceraldehyde 3-phosphate  (cytosol)
   Genes: deoC [WP_010869307_1]

10. Tagatose-bisphosphate aldolase, EC 4.1.2.40
   D-Tagatose 1,6-biphosphate <=> Dihydroxyacetone phosphate + Glyceraldehyde 3-phosphate  (cytosol)

11. Glycerol-3-phosphate dehydrogenase (NADP), EC 1.1.1.94
   Glycerol 3-phosphate + NADP+ <=> Dihydroxyacetone phosphate + H+ + NADPH  (cytosol)

12. Fatty acid oxidation (Butanoyl-CoA )
   Butanoyl-CoA + FAD + H2O + NAD+ => Acetoacetyl-CoA + FADH2 + H+ + NADH  (cytosol)

13. Fructose-1-phosphate kinase, EC 2.7.1.56
   ATP + D-Fructose 1-phosphate => ADP + D-Fructose 1,6-bisphosphate + H+  (cytosol)
   Genes: ABS333_RS00335 [WP_010869313_1]

14. Galactitol-1-phosphate dehydrogenase, EC 1.1.1.251, 1.1.1.
   Galactitol 1-phosphate + NAD+ <=> H+ + NADH + D-Tagatose 6-phosphate  (cytosol)

15. Phosphofructokinase, EC 2.7.1.56
   ATP + D-Tagatose 6-phosphate => ADP + H+ + D-Tagatose 1,6-biphosphate  (cytosol)
   Genes: ABS333_RS01255 [WP_010869375_1]

16. Methylmalonyl-CoA mutase
   Succinyl-CoA => (S)-Methylmalonyl-CoA  (cytosol)

17. Phosphomannomutase, EC 5.4.2.8
   D-Mannose 1-phosphate <=> D-Mannose 6-phosphate  (cytosol)
   Genes: ABS333_RS00270 [WP_009885715_1]

18. Mannose 6-phosphate phosphatase
   H2O + D-Mannose 6-phosphate => D-Mannose + Phosphate  (cytosol)
   Genes: ABS333_RS01610 [WP_009885896_1] or ABS333_RS00685 [WP_010869344_1]

19. Hexokinase (D-mannose:ATP), EC 2.7.1.7
   ATP + D-Mannose => ADP + H+ + D-Mannose 6-phosphate  (cytosol)

20. UDPglucose 4-epimerase, EC 5.1.3.2
   UDPglucose <=> UDPgalactose  (cytosol)
   Genes: galE [WP_010869340_1]

21. UDPglucose--hexose-1-phosphate uridylyltransferase, EC 2.7.7.12
   Alpha-D-Galactose 1-phosphate + UDPglucose <=> D-Glucose 1-phosphate + UDPgalactose  (cytosol)

22. Phosphoglucomutase, EC 5.4.2.5
   D-Glucose 1-phosphate <=> D-Glucose 6-phosphate  (cytosol)
   Genes: gpmI [WP_009885603_1]

23. Acetate-CoA ligase (ADP-forming), EC 6.2.1.13
   ATP + CoA + Propionate (n-C3:0) => ADP + Phosphate + Propanoyl-CoA  (cytosol)

24. Phosphate acetyltransferase, EC 2.3.1.8
   Phosphate + Propanoyl-CoA => CoA + Propanoyl phosphate  (cytosol)
   Genes: pta [WP_009885878_1]

25. Propionate kinase, EC 2.7.2.15
   ADP + Propanoyl phosphate <=> ATP + Propionate (n-C3:0)  (cytosol)
   Genes: ABS333_RS02245 [WP_009885814_1]

26. Glycerol-3-phosphatase, EC 3.1.3.21
   Glycerol 3-phosphate + H2O => Glycerol + Phosphate  (cytosol)
   Genes: ABS333_RS01610 [WP_009885896_1] or ABS333_RS00685 [WP_010869344_1]

27. Glycerol kinase, EC 2.7.1.30
   ATP + Glycerol => ADP + Glycerol 3-phosphate + H+  (cytosol)
   Genes: glpK [WP_010869300_1]

28. Ribose 5-phosphate phosphatase
   H2O + Alpha-D-Ribose 5-phosphate => Phosphate + D-Ribose  (cytosol)
   Genes: ABS333_RS01610 [WP_009885896_1] or ABS333_RS00685 [WP_010869344_1]

29. Ribokinase, EC 2.7.1.15
   ATP + D-Ribose => ADP + H+ + Alpha-D-Ribose 5-phosphate  (cytosol)

Genes: hprK, deoC, ABS333_RS01610, ABS333_RS00685, ABS333_RS00335, glpK, ABS333_RS01255, gpmI, ABS333_RS00270, ABS333_RS02245, pta, galE

Subsystem: Alternate Carbon Metabolism